L-tryptophan biosynthesis in Penicillium subrubescens

Class: Amino-acid biosynthesis. Proteins placed by automatic annotation (unreviewed entries).

Sub-pathway: L-tryptophan from chorismate
Step 4 of 5: indole-3-glycerol-phosphate synthase (EC 4.1.1.48); phosphoribosylanthranilate isomerase (EC 5.3.1.24); anthranilate synthase (EC 4.1.3.27). Genes: PENSUB_6498 (A0A1Q5U1Y9)
  1-(2-carboxyphenylamino)-1-deoxy-D-ribulose 5-phosphate + H(+) = (1S,2R)-1-C-(indol-3-yl)glycerol 3-phosphate + CO2 + H2O [RHEA:23476]
  N-(5-phospho-beta-D-ribosyl)anthranilate = 1-(2-carboxyphenylamino)-1-deoxy-D-ribulose 5-phosphate [RHEA:21540]
  chorismate + L-glutamine = anthranilate + pyruvate + L-glutamate + H(+) [RHEA:21732]
Step 5 of 5: tryptophan synthase (EC 4.2.1.20). Genes: PENSUB_13524 (A0A1Q5SQV5), PENSUB_2697 (A0A1Q5UH92), PENSUB_1170 (A0A1Q5UKS3)
  (1S,2R)-1-C-(indol-3-yl)glycerol 3-phosphate + L-serine = D-glyceraldehyde 3-phosphate + L-tryptophan + H2O [RHEA:10532]
